Isopentenyl diphosphate biosynthesis via DXP pathway in Pseudomonas mangiferae

Class: Isoprenoid biosynthesis. Proteins placed by automatic annotation (unreviewed entries).

Sub-pathway: isopentenyl diphosphate from 1-deoxy-D-xylulose 5-phosphate
Step 1 of 6: 1-deoxy-D-xylulose-5-phosphate reductoisomerase (EC 1.1.1.267). Genes: dxr (FM069_06955, A0A553H148)
  2-C-methyl-D-erythritol 4-phosphate + NADP(+) = 1-deoxy-D-xylulose 5-phosphate + NADPH + H(+) [RHEA:13717]
Step 2 of 6: 2-C-methyl-D-erythritol 4-phosphate cytidylyltransferase (EC 2.7.7.60). Genes: ispD (FM069_07035, A0A553H159)
  2-C-methyl-D-erythritol 4-phosphate + CTP + H(+) = 4-CDP-2-C-methyl-D-erythritol + diphosphate [RHEA:13429]
Step 3 of 6: 4-(cytidine 5'-diphospho)-2-C-methyl-D-erythritol kinase (EC 2.7.1.148). Genes: ispE (FM069_06325, A0A553H0S9)
  4-CDP-2-C-methyl-D-erythritol + ATP = 4-CDP-2-C-methyl-D-erythritol 2-phosphate + ADP + H(+) [RHEA:18437]
Step 4 of 6: 2-C-methyl-D-erythritol 2,4-cyclodiphosphate synthase (EC 4.6.1.12). Genes: ispF (FM069_07055, A0A553H170)
  4-CDP-2-C-methyl-D-erythritol 2-phosphate = 2-C-methyl-D-erythritol 2,4-cyclic diphosphate + CMP [RHEA:23864]
Step 5 of 6: (E)-4-hydroxy-3-methylbut-2-enyl-diphosphate synthase (flavodoxin) (EC 1.17.7.3). Genes: ispG (FM069_04045, A0A553H3P8)
  (2E)-4-hydroxy-3-methylbut-2-enyl diphosphate + oxidized [flavodoxin] + H2O + 2 H(+) = 2-C-methyl-D-erythritol 2,4-cyclic diphosphate + reduced [flavodoxin] [RHEA:43604]
Step 6 of 6: 4-hydroxy-3-methylbut-2-enyl diphosphate reductase (EC 1.17.7.4). Genes: ispH (FM069_02775, A0A553H304)
  isopentenyl diphosphate + 2 oxidized [2Fe-2S]-[ferredoxin] + H2O = (2E)-4-hydroxy-3-methylbut-2-enyl diphosphate + 2 reduced [2Fe-2S]-[ferredoxin] + 2 H(+) [RHEA:24488]
  dimethylallyl diphosphate + 2 oxidized [2Fe-2S]-[ferredoxin] + H2O = (2E)-4-hydroxy-3-methylbut-2-enyl diphosphate + 2 reduced [2Fe-2S]-[ferredoxin] + 2 H(+) [RHEA:24825]
